D-alanine biosynthesis in Rhodoplanes elegans

Class: Amino-acid biosynthesis. Proteins placed by automatic annotation (unreviewed entries).

Sub-pathway: D-alanine from L-alanine
Step 1 of 1: alanine racemase (EC 5.1.1.1). Genes: alr (CH338_06655, A0A327KY38)
  L-alanine = D-alanine [RHEA:20249]
